Organism: Vibrio superstes NBRC 103154. Proteins placed by automatic annotation (unreviewed entries).

Sub-pathway: XMP from IMP
Step 1 of 1: IMP dehydrogenase (EC 1.1.1.205). Genes: guaB (VSU01S_10420, A0A511QNT0)
  IMP + NAD(+) + H2O = XMP + NADH + H(+) [RHEA:11708]

Pathway: XMP biosynthesis via de novo pathway (purine metabolism) in Vibrio superstes NBRC 103154.
